Regulon: OGLUM03G01540 targets
Species: Oryza glumaepatula
Database: PlantRegMap
Method: promoter scan with the factor's binding motif, no further support

Genes with the motif in their promoter (395):
EPlOGLuG00000000030, EPlOGLuG00000000212, EPlOGLuG00000000300, EPlOGLuG00000000339, EPlOGLuG00000000344, EPlOGLuG00000000354, EPlOGLuG00000001002, EPlOGLuG00000001108, EPlOGLuG00000001288, EPlOGLuG00000001300, EPlOGLuG00000001313, EPlOGLuG00000001564, EPlOGLuG00000002125, EPlOGLuG00000002275, EPlOGLuG00000002276, EPlOGLuG00000002373, EPlOGLuG00000002543, EPlOGLuG00000002544, EPlOGLuG00000002777, EPlOGLuG00000002786, EPlOGLuG00000002926, EPlOGLuG00000002945, EPlOGLuG00000002963, EPlOGLuG00000003545, OGLUM01G03040,
OGLUM01G03970, OGLUM01G04020, OGLUM01G04030, OGLUM01G04040, OGLUM01G04050, OGLUM01G04210, OGLUM01G05210, OGLUM01G05290, OGLUM01G06520, OGLUM01G06660, OGLUM01G08700, OGLUM01G09570, OGLUM01G10290, OGLUM01G10460, OGLUM01G10520, OGLUM01G10550, OGLUM01G11290, OGLUM01G12630, OGLUM01G13950, OGLUM01G14820, OGLUM01G15990, OGLUM01G16000, OGLUM01G19430, OGLUM01G19500, OGLUM01G21350,
OGLUM01G22380, OGLUM01G24420, OGLUM01G24480, OGLUM01G24510, OGLUM01G24970, OGLUM01G26550, OGLUM01G27090, OGLUM01G27250, OGLUM01G27830, OGLUM01G28400, OGLUM01G28960, OGLUM01G30480, OGLUM01G31570, OGLUM01G31580, OGLUM01G31970, OGLUM01G33460, OGLUM01G35990, OGLUM01G36810, OGLUM01G36920, OGLUM01G37360, OGLUM01G38070, OGLUM01G38700, OGLUM01G40010, OGLUM01G40640, OGLUM01G40680,
OGLUM01G41420, OGLUM01G42650, OGLUM01G42960, OGLUM01G43810, OGLUM01G45650, OGLUM01G46220, OGLUM01G47920, OGLUM01G47990, OGLUM01G48090, OGLUM01G49300, OGLUM02G00670, OGLUM02G01060, OGLUM02G01120, OGLUM02G01230, OGLUM02G01240, OGLUM02G01390, OGLUM02G03430, OGLUM02G04480, OGLUM02G05630, OGLUM02G06180, OGLUM02G06850, OGLUM02G06970, OGLUM02G07270, OGLUM02G07280, OGLUM02G07700,
OGLUM02G08500, OGLUM02G09330, OGLUM02G09430, OGLUM02G11620, OGLUM02G13010, OGLUM02G13950, OGLUM02G14420, OGLUM02G16050, OGLUM02G16330, OGLUM02G17440, OGLUM02G17780, OGLUM02G20060, OGLUM02G22090, OGLUM02G22270, OGLUM02G22360, OGLUM02G22370, OGLUM02G22980, OGLUM02G24020, OGLUM02G25350, OGLUM02G25630, OGLUM02G31180, OGLUM02G32700, OGLUM02G34150, OGLUM02G35030, OGLUM02G36100,
OGLUM02G39220, OGLUM03G00040, OGLUM03G00850, OGLUM03G01060, OGLUM03G01700, OGLUM03G02530, OGLUM03G03320, OGLUM03G03880, OGLUM03G04040, OGLUM03G04230, OGLUM03G04590, OGLUM03G06010, OGLUM03G06570, OGLUM03G06990, OGLUM03G07070, OGLUM03G07590, OGLUM03G08420, OGLUM03G10420, OGLUM03G10700, OGLUM03G11760, OGLUM03G12420, OGLUM03G13960, OGLUM03G16270, OGLUM03G17020, OGLUM03G18620,
OGLUM03G19000, OGLUM03G20200, OGLUM03G20980, OGLUM03G21910, OGLUM03G22480, OGLUM03G23860, OGLUM03G26200, OGLUM03G26900, OGLUM03G27610, OGLUM03G30090, OGLUM03G31430, OGLUM03G32860, OGLUM03G33630, OGLUM03G33820, OGLUM03G33960, OGLUM03G34060, OGLUM03G34070, OGLUM03G34510, OGLUM03G34700, OGLUM03G34990, OGLUM03G37770, OGLUM03G39650, OGLUM03G39820, OGLUM03G40310, OGLUM03G41530,
OGLUM04G01780, OGLUM04G02610, OGLUM04G02750, OGLUM04G03130, OGLUM04G03480, OGLUM04G03500, OGLUM04G03550, OGLUM04G03620, OGLUM04G03960, OGLUM04G05240, OGLUM04G10530, OGLUM04G11270, OGLUM04G14170, OGLUM04G14920, OGLUM04G14970, OGLUM04G15220, OGLUM04G15680, OGLUM04G20150, OGLUM04G21640, OGLUM04G22090, OGLUM04G22660, OGLUM04G23280, OGLUM04G24790, OGLUM04G26010, OGLUM04G26270,
OGLUM04G27910, OGLUM05G03230, OGLUM05G03460, OGLUM05G05030, OGLUM05G06080, OGLUM05G06430, OGLUM05G06730, OGLUM05G08270, OGLUM05G09090, OGLUM05G09150, OGLUM05G09330, OGLUM05G10990, OGLUM05G12340, OGLUM05G14180, OGLUM05G14360, OGLUM05G14600, OGLUM05G14740, OGLUM05G15090, OGLUM05G17010, OGLUM05G17020, OGLUM05G18710, OGLUM05G20170, OGLUM05G21200, OGLUM05G21810, OGLUM05G23320,
OGLUM05G23720, OGLUM05G25090, OGLUM05G26630, OGLUM05G27020, OGLUM05G28450, OGLUM05G28460, OGLUM06G00560, OGLUM06G00570, OGLUM06G01250, OGLUM06G01800, OGLUM06G01810, OGLUM06G03180, OGLUM06G04640, OGLUM06G06650, OGLUM06G08530, OGLUM06G08640, OGLUM06G08660, OGLUM06G08890, OGLUM06G08900, OGLUM06G09090, OGLUM06G10190, OGLUM06G11940, OGLUM06G12460, OGLUM06G12940, OGLUM06G13610,
OGLUM06G15850, OGLUM06G16180, OGLUM06G18530, OGLUM06G18540, OGLUM06G22370, OGLUM06G25060, OGLUM06G25670, OGLUM06G26770, OGLUM06G26960, OGLUM06G28380, OGLUM06G28730, OGLUM07G01130, OGLUM07G02970, OGLUM07G02980, OGLUM07G03740, OGLUM07G06580, OGLUM07G06850, OGLUM07G09380, OGLUM07G10740, OGLUM07G10810, OGLUM07G14330, OGLUM07G14340, OGLUM07G14350, OGLUM07G15230, OGLUM07G19200,
OGLUM07G21400, OGLUM07G21910, OGLUM07G23430, OGLUM07G23980, OGLUM07G25860, OGLUM08G01360, OGLUM08G01370, OGLUM08G01740, OGLUM08G03460, OGLUM08G03700, OGLUM08G04520, OGLUM08G04790, OGLUM08G05580, OGLUM08G08070, OGLUM08G08370, OGLUM08G11980, OGLUM08G12590, OGLUM08G12700, OGLUM08G13750, OGLUM08G17960, OGLUM08G18390, OGLUM08G18620, OGLUM08G19530, OGLUM09G00400, OGLUM09G00450,
OGLUM09G00720, OGLUM09G01010, OGLUM09G01060, OGLUM09G01270, OGLUM09G04930, OGLUM09G05500, OGLUM09G05850, OGLUM09G06320, OGLUM09G06400, OGLUM09G06660, OGLUM09G08640, OGLUM09G09920, OGLUM09G10510, OGLUM09G11030, OGLUM09G12150, OGLUM09G13670, OGLUM09G14970, OGLUM09G16290, OGLUM09G16300, OGLUM09G19120, OGLUM09G21010, OGLUM10G01140, OGLUM10G01490, OGLUM10G02200, OGLUM10G02950,
OGLUM10G03810, OGLUM10G06970, OGLUM10G07480, OGLUM10G09120, OGLUM10G09290, OGLUM10G09700, OGLUM10G09960, OGLUM10G10100, OGLUM10G10930, OGLUM10G11140, OGLUM10G12260, OGLUM10G13210, OGLUM10G13640, OGLUM10G13940, OGLUM10G14770, OGLUM10G15790, OGLUM10G16260, OGLUM10G16370, OGLUM10G16390, OGLUM10G16400, OGLUM10G17380, OGLUM10G17800, OGLUM10G18920, OGLUM11G00710, OGLUM11G01250,
OGLUM11G01340, OGLUM11G01570, OGLUM11G01820, OGLUM11G02740, OGLUM11G09170, OGLUM11G09880, OGLUM11G10100, OGLUM11G10860, OGLUM11G10990, OGLUM11G11150, OGLUM11G14000, OGLUM11G14040, OGLUM11G14220, OGLUM11G15560, OGLUM11G16090, OGLUM11G16100, OGLUM11G17080, OGLUM11G17960, OGLUM11G18820, OGLUM11G19150, OGLUM11G19490, OGLUM11G20650, OGLUM11G22480, OGLUM11G23090, OGLUM12G00110,
OGLUM12G01120, OGLUM12G01250, OGLUM12G01320, OGLUM12G01630, OGLUM12G02120, OGLUM12G03700, OGLUM12G04330, OGLUM12G05160, OGLUM12G05170, OGLUM12G07050, OGLUM12G07590, OGLUM12G07740, OGLUM12G11080, OGLUM12G11160, OGLUM12G11700, OGLUM12G11910, OGLUM12G12260, OGLUM12G15180, OGLUM12G20430, OGLUM12G20480
